Organism: Marinithermofilum abyssi. Proteins placed by automatic annotation (unreviewed entries).

Sub-pathway: L-cysteine from L-serine
Step 1 of 2: serine O-acetyltransferase (EC 2.3.1.30). Genes: GCM10011571_23990 (A0A8J2VFJ3)
  L-serine + acetyl-CoA = O-acetyl-L-serine + CoA [RHEA:24560]
Step 2 of 2: cysteine synthase (EC 2.5.1.47). Genes: cysK (GCM10011571_24710, A0A8J2VC57), mccA (GCM10011571_05170, A0A8J2VE86), ytkP (GCM10011571_26010, A0A8J2Y9H2)
  O-acetyl-L-serine + hydrogen sulfide = L-cysteine + acetate [RHEA:14829]

Pathway: L-cysteine biosynthesis (amino-acid biosynthesis) in Marinithermofilum abyssi.
